Organism: Mus musculus (translated from human by orthology)

Regulation collected from pathway and interaction resources:
- Binding partners, no direction known: Cd69 [HuRI, IntAct; PMID 25416956, 32296183]; Ldlrad1 [HuRI, IntAct; PMID 25416956, 31515488, 32296183]

Target: Tmem190
Identifier: Q9D2E9
Protein name: Transmembrane protein 190